Pathway: Tyrosine metabolism - Ursus americanus (American black bear)
KEGG pathway uar00350
Organism: Ursus americanus (American black bear) (Eukaryotes > Animals > Mammals > Carnivora)
Genes are placed on KEGG's reference pathway by orthology. The organism may not use every step.
Class: Metabolism > Amino acid metabolism

## Tyrosine degradation, tyrosine => homogentisate (module M00044, complete in this genome)
1) L-Tyrosine => 3-(4-Hydroxyphenyl)pyruvate. L-Tyrosine + 2-Oxoglutarate <=> 3-(4-Hydroxyphenyl)pyruvate + L-Glutamate (R00734, EC 2.6.1.1, 2.6.1.5). Catalysed by tyrosine aminotransferase: TAT (123800550); aspartate aminotransferase, cytoplasmic: GOT1L1 (123780351), GOT1 (123783619); aspartate aminotransferase, mitochondrial: GOT2 (123798468). Alternatively: L-Tyrosine + H2O + Oxygen <=> 3-(4-Hydroxyphenyl)pyruvate + Ammonia + Hydrogen peroxide (R00729, EC 1.4.3.2). Catalysed by L-amino-acid oxidase: IL4I1 (123776239), 123793625.
2) 3-(4-Hydroxyphenyl)pyruvate => Homogentisate. 3-(4-Hydroxyphenyl)pyruvate + Oxygen <=> Homogentisate + CO2 (R02521, EC 1.13.11.27). Catalysed by 4-hydroxyphenylpyruvate dioxygenase: HPD (123779450).
3) Homogentisate => 4-Maleylacetoacetate. Homogentisate + Oxygen <=> 4-Maleylacetoacetate (R02519, EC 1.13.11.5). Catalysed by homogentisate 1,2-dioxygenase: HGD (123784014).
4) 4-Maleylacetoacetate <=> 4-Fumarylacetoacetate (R03181, EC 5.2.1.2). Catalysed by maleylacetoacetate isomerase: GSTZ1 (123798946).
5) 4-Fumarylacetoacetate => Acetoacetate + Fumarate. Acetoacetate + Fumarate <=> 4-Fumarylacetoacetate + H2O (R01364, EC 3.7.1.2). Catalysed by fumarylacetoacetase: FAH (123802437).

## Catecholamine biosynthesis, tyrosine => dopamine => noradrenaline => adrenaline (module M00042, complete in this genome)
1) L-Tyrosine => 3,4-Dihydroxy-L-phenylalanine. L-Tyrosine + Oxygen <=> 3,4-Dihydroxy-L-phenylalanine + H2O (R00731, EC 1.14.18.1). Catalysed by tyrosinase: TYR (123792343). Alternatively: Tetrahydrobiopterin + L-Tyrosine + Oxygen <=> 3,4-Dihydroxy-L-phenylalanine + Dihydrobiopterin + H2O (R01815, EC 1.14.16.2). Catalysed by tyrosine 3-monooxygenase: TH (123775491).
2) 3,4-Dihydroxy-L-phenylalanine => Dopamine. 3,4-Dihydroxy-L-phenylalanine <=> Dopamine + CO2 (R02080, EC 4.1.1.28). Catalysed by aromatic-L-amino-acid/L-tryptophan decarboxylase: DDC (123786262).
3) Dopamine => L-Noradrenaline. Dopamine + 2 Ascorbate + Oxygen <=> L-Noradrenaline + 2 Monodehydroascorbate + H2O (R02535, EC 1.14.17.1). Catalysed by dopamine beta-monooxygenase: DBH (123775689).
4) L-Noradrenaline => L-Adrenaline. S-Adenosyl-L-methionine + L-Noradrenaline <=> S-Adenosyl-L-homocysteine + L-Adrenaline (R02533, EC 2.1.1.28). Catalysed by phenylethanolamine N-methyltransferase: PNMT (123779538).

## Thyroid hormone biosynthesis, tyrosine => triiodothyronine/thyroxine (module M00043, complete in this genome)
1) L-Tyrosine => 3-Iodo-L-tyrosine. Hydroiodic acid + 3-Iodo-L-tyrosine <=> Iodine + L-Tyrosine (R03539, EC 1.11.1.8). Catalysed by thyroid peroxidase: TPO (123786594).
2) 3-Iodo-L-tyrosine => 3,5-Diiodo-L-tyrosine. Hydroiodic acid + 3,5-Diiodo-L-tyrosine <=> 3-Iodo-L-tyrosine + Iodine (R03973, EC 1.11.1.8). Catalysed by thyroid peroxidase: TPO.
3) 3,5-Diiodo-L-tyrosine => Triiodothyronine. 3-Iodo-L-tyrosine + 3,5-Diiodo-L-tyrosine + Hydrogen peroxide <=> Triiodothyronine + Dehydroalanine + 2 H2O (R03953, EC 1.11.1.8). Catalysed by thyroid peroxidase: TPO.
4) From the product of step 2: 3,5-Diiodo-L-tyrosine => Thyroxine. 2 3,5-Diiodo-L-tyrosine + Hydrogen peroxide <=> Thyroxine + Dehydroalanine + 2 H2O (R03208, EC 1.11.1.8). Catalysed by thyroid peroxidase: TPO.

## Further reactions
3,4-Dihydroxyphenylacetaldehyde => 3,4-Dihydroxyphenylacetate. 3,4-Dihydroxyphenylacetaldehyde + NAD+ + H2O <=> 3,4-Dihydroxyphenylacetate + NADH + H+ (R03300, EC 1.2.1.5). Catalysed by aldehyde dehydrogenase (NAD(P)+): ALDH3B1 (123778394), 123778445, ALDH3A1 (123779715).
3,4-Dihydroxyphenylacetate => Homovanillate. S-Adenosyl-L-methionine + 3,4-Dihydroxyphenylacetate <=> S-Adenosyl-L-homocysteine + Homovanillate (R03304, EC 2.1.1.6). Catalysed by catechol O-methyltransferase: LRRC51 (123782555), COMT (123803607).
3,4-Dihydroxyphenylacetaldehyde => 3,4-Dihydroxyphenylacetate. 3,4-Dihydroxyphenylacetaldehyde + NADP+ + H2O <=> 3,4-Dihydroxyphenylacetate + NADPH + H+ (R03302, EC 1.2.1.5). Catalysed by aldehyde dehydrogenase (NAD(P)+): ALDH3B1, 123778445, ALDH3A1.
L-Dopachrome <=> 5,6-Dihydroxyindole-2-carboxylate (R03673, EC 5.3.3.12). Catalysed by dopachrome tautomerase: DCT (123801147).
5,6-Dihydroxyindole-2-carboxylate => 5,6-Indolequinone-2-carboxylic acid. 2 5,6-Dihydroxyindole-2-carboxylate + Oxygen <=> 2 5,6-Indolequinone-2-carboxylic acid + 2 H2O (R08965, EC 1.14.18.-). Catalysed by tyrosinase-related protein 1: TYRP1 (123781257).
5,6-Dihydroxyindole => Indole-5,6-quinone. 2 5,6-Dihydroxyindole + Oxygen <=> 2 Indole-5,6-quinone + 2 H2O (R04884, EC 1.14.18.1). Catalysed by tyrosinase: TYR.
L-Tyrosine => Tyramine. L-Tyrosine <=> Tyramine + CO2 (R00736, EC 4.1.1.28). Catalysed by aromatic-L-amino-acid/L-tryptophan decarboxylase: DDC.
Tyramine => 4-Hydroxyphenylacetaldehyde. Tyramine + H2O + Oxygen <=> 4-Hydroxyphenylacetaldehyde + Ammonia + Hydrogen peroxide (R02382, EC 1.4.3.21, 1.4.3.4). Catalysed by monoamine oxidase: MAOB (123786636), 123786638; primary-amine oxidase: LOC123781833 (123781833), AOC3 (123781834), AOC2 (123781835).
4-Hydroxyphenylacetaldehyde <=> 4-Hydroxyphenylacetate. 4-Hydroxyphenylacetaldehyde + NAD+ + H2O <=> 4-Hydroxyphenylacetate + NADH + H+ (R02695, EC 1.2.1.5). Catalysed by aldehyde dehydrogenase (NAD(P)+): ALDH3B1, 123778445, ALDH3A1.
3-Fumarylpyruvate => Pyruvate + Fumarate. 3-Fumarylpyruvate + H2O <=> Fumarate + Pyruvate (R01085, EC 3.7.1.5). Catalysed by acylpyruvate hydrolase: FAHD1 (123783783).
Gentisate aldehyde => 2,5-Dihydroxybenzoate. 2,5-Dihydroxybenzoate + Hydrogen peroxide <=> Gentisate aldehyde + Oxygen + H2O (R02657, EC 1.2.3.1). Catalysed by aldehyde oxidase: AOX1 (123798185), LOC123798186 (123798186), LOC123798188 (123798188).
4-Hydroxyphenylacetaldehyde <=> 4-Hydroxyphenylacetate. 4-Hydroxyphenylacetaldehyde + NADP+ + H2O <=> 4-Hydroxyphenylacetate + NADPH + H+ (R02697, EC 1.2.1.5). Catalysed by aldehyde dehydrogenase (NAD(P)+): ALDH3B1, 123778445, ALDH3A1.
L-Tyrosine => Dopaquinone. 3,4-Dihydroxy-L-phenylalanine + L-Tyrosine + Oxygen <=> Dopaquinone + 3,4-Dihydroxy-L-phenylalanine + H2O (R02078, EC 1.14.18.1). Catalysed by tyrosinase: TYR.
3-(4-Hydroxyphenyl)pyruvate <=> 2-Hydroxy-3-(4-hydroxyphenyl)propenoate (R03342, EC 5.3.2.1). Catalysed by phenylpyruvate tautomerase: MIF (123795589).
Dopamine => 3,4-Dihydroxyphenylacetaldehyde. Dopamine + H2O + Oxygen <=> 3,4-Dihydroxyphenylacetaldehyde + Ammonia + Hydrogen peroxide (R04300, EC 1.4.3.21, 1.4.3.4). Catalysed by monoamine oxidase: MAOB, 123786638; primary-amine oxidase: LOC123781833, AOC3, AOC2.
Dopamine => 3-Methoxytyramine. S-Adenosyl-L-methionine + Dopamine <=> S-Adenosyl-L-homocysteine + 3-Methoxytyramine (R04301, EC 2.1.1.6). Catalysed by catechol O-methyltransferase: LRRC51, COMT.
3-Methoxytyramine => 3-Methoxy-4-hydroxyphenylacetaldehyde. 3-Methoxytyramine + H2O + Oxygen <=> 3-Methoxy-4-hydroxyphenylacetaldehyde + Hydrogen peroxide + Ammonia (R04890, EC 1.4.3.4). Catalysed by monoamine oxidase: MAOB, 123786638.
3-Methoxy-4-hydroxyphenylacetaldehyde => Homovanillate. 3-Methoxy-4-hydroxyphenylacetaldehyde + NAD+ + H2O <=> Homovanillate + NADH + H+ (R04888, EC 1.2.1.5). Catalysed by aldehyde dehydrogenase (NAD(P)+): ALDH3B1, 123778445, ALDH3A1.
3-Methoxy-4-hydroxyphenylacetaldehyde => Homovanillate. 3-Methoxy-4-hydroxyphenylacetaldehyde + NADP+ + H2O <=> Homovanillate + NADPH + H+ (R04889, EC 1.2.1.5). Catalysed by aldehyde dehydrogenase (NAD(P)+): ALDH3B1, 123778445, ALDH3A1.
L-Noradrenaline => 3,4-Dihydroxymandelaldehyde. L-Noradrenaline + H2O + Oxygen <=> 3,4-Dihydroxymandelaldehyde + Ammonia + Hydrogen peroxide (R02532, EC 1.4.3.4). Catalysed by monoamine oxidase: MAOB, 123786638.
3,4-Dihydroxymandelaldehyde <=> 3,4-Dihydroxymandelate. 3,4-Dihydroxymandelaldehyde + NAD+ + H2O <=> 3,4-Dihydroxymandelate + NADH + H+ (R04882, EC 1.2.1.5). Catalysed by aldehyde dehydrogenase (NAD(P)+): ALDH3B1, 123778445, ALDH3A1.
3,4-Dihydroxymandelate <=> 3-Methoxy-4-hydroxymandelate. S-Adenosyl-L-methionine + 3,4-Dihydroxymandelate <=> S-Adenosyl-L-homocysteine + 3-Methoxy-4-hydroxymandelate (R04887, EC 2.1.1.6). Catalysed by catechol O-methyltransferase: LRRC51, COMT.
3,4-Dihydroxymandelaldehyde <=> 3,4-Dihydroxymandelate. 3,4-Dihydroxymandelaldehyde + NADP+ + H2O <=> 3,4-Dihydroxymandelate + NADPH + H+ (R04883, EC 1.2.1.5). Catalysed by aldehyde dehydrogenase (NAD(P)+): ALDH3B1, 123778445, ALDH3A1.
L-Noradrenaline => L-Normetanephrine. S-Adenosyl-L-methionine + L-Noradrenaline <=> S-Adenosyl-L-homocysteine + L-Normetanephrine (R02534, EC 2.1.1.6). Catalysed by catechol O-methyltransferase: LRRC51, COMT.
L-Normetanephrine => 3-Methoxy-4-hydroxyphenylglycolaldehyde. L-Normetanephrine + H2O + Oxygen <=> 3-Methoxy-4-hydroxyphenylglycolaldehyde + Ammonia + Hydrogen peroxide (R04893, EC 1.4.3.4). Catalysed by monoamine oxidase: MAOB, 123786638.
3-Methoxy-4-hydroxyphenylglycolaldehyde => 3-Methoxy-4-hydroxymandelate. 3-Methoxy-4-hydroxyphenylglycolaldehyde + NAD+ + H2O <=> 3-Methoxy-4-hydroxymandelate + NADH + H+ (R04891, EC 1.2.1.5). Catalysed by aldehyde dehydrogenase (NAD(P)+): ALDH3B1, 123778445, ALDH3A1.
3-Methoxy-4-hydroxyphenylglycolaldehyde => 3-Methoxy-4-hydroxymandelate. 3-Methoxy-4-hydroxyphenylglycolaldehyde + NADP+ + H2O <=> 3-Methoxy-4-hydroxymandelate + NADPH + H+ (R04892, EC 1.2.1.5). Catalysed by aldehyde dehydrogenase (NAD(P)+): ALDH3B1, 123778445, ALDH3A1.
L-Adrenaline => 3,4-Dihydroxymandelaldehyde. L-Adrenaline + H2O + Oxygen <=> 3,4-Dihydroxymandelaldehyde + Methylamine + Hydrogen peroxide (R02919, EC 1.4.3.4). Catalysed by monoamine oxidase: MAOB, 123786638.
L-Adrenaline => L-Metanephrine. S-Adenosyl-L-methionine + L-Adrenaline <=> S-Adenosyl-L-homocysteine + L-Metanephrine (R02920, EC 2.1.1.6). Catalysed by catechol O-methyltransferase: LRRC51, COMT.
L-Metanephrine => 3-Methoxy-4-hydroxyphenylglycolaldehyde. L-Metanephrine + H2O + Oxygen <=> 3-Methoxy-4-hydroxyphenylglycolaldehyde + Hydrogen peroxide + Methylamine (R04894, EC 1.4.3.4). Catalysed by monoamine oxidase: MAOB, 123786638.
3,4-Dihydroxyphenylethyleneglycol <=> 3,4-Dihydroxymandelaldehyde. 3,4-Dihydroxyphenylethyleneglycol + NAD+ <=> 3,4-Dihydroxymandelaldehyde + NADH + H+ (R04880, EC 1.1.1.1). Catalysed by S-(hydroxymethyl)glutathione dehydrogenase / alcohol dehydrogenase: ADH5 (123788765); alcohol dehydrogenase 1/7: 123788784; alcohol dehydrogenase 6: ADH6 (123788778); alcohol dehydrogenase 4: ADH4 (123788771).
3,4-Dihydroxyphenylethyleneglycol => 3-Methoxy-4-hydroxyphenylethyleneglycol. S-Adenosyl-L-methionine + 3,4-Dihydroxyphenylethyleneglycol <=> S-Adenosyl-L-homocysteine + 3-Methoxy-4-hydroxyphenylethyleneglycol (R04881, EC 2.1.1.6). Catalysed by catechol O-methyltransferase: LRRC51, COMT.

## Compounds on the reference map, across all species
Pyruvate; Succinate; L-Tyrosine; Fumarate; Phenol; Acetoacetate; Succinate semialdehyde; 3,4-Dihydroxy-L-phenylalanine; Tyramine; Hydroquinone; Homogentisate; L-Noradrenaline; 2,5-Dihydroxybenzoate; 4-Hydroxyphenylacetate; L-Adrenaline; 4-Coumarate; Dopaquinone; 4-Maleylacetoacetate; 3,5-Diiodo-L-tyrosine; 4-Fumarylacetoacetate; 3,4-Dihydroxyphenylacetate; 3-(4-Hydroxyphenyl)pyruvate; Maleic acid; L-Dopachrome; Thyroxine; Rosmarinate; Maleylpyruvate; N-Methyltyramine; Triiodothyronine; 3-Fumarylpyruvate; 3-Iodo-L-tyrosine; 2-Oxohept-3-enedioate; 4-Chlorophenylacetate; Dopamine; 4-Hydroxyphenylacetaldehyde; (R)-3-(4-Hydroxyphenyl)lactate; 3,4-Dihydroxyphenylacetaldehyde; 3-(3,4-Dihydroxyphenyl)pyruvate; 5-Carboxy-2-oxohept-3-enedioate; 5,6-Dihydroxyindole-2-carboxylate; 5-Carboxymethyl-2-hydroxymuconate; 3-Amino-3-(4-hydroxyphenyl)propanoate; 2-Hydroxy-5-carboxymethylmuconate semialdehyde; 4-(L-Alanin-3-yl)-2-hydroxy-cis,cis-muconate 6-semialdehyde; 5-(L-Alanin-3-yl)-2-hydroxy-cis,cis-muconate 6-semialdehyde; 4-Hydroxyphenylacetyl-CoA; 2-Hydroxy-3-(4-hydroxyphenyl)propenoate; 3,4-Dihydroxyphenylethyleneglycol; 3,4-Dihydroxymandelaldehyde; 5,6-Dihydroxyindole; Indole-5,6-quinone; 3,4-Dihydroxymandelate; 3-Methoxy-4-hydroxyphenylacetaldehyde; Homovanillate; 3-Methoxy-4-hydroxyphenylglycolaldehyde; 3-Methoxy-4-hydroxymandelate; Gentisate aldehyde; 3-Methoxytyramine; L-Metanephrine; L-Normetanephrine; 3-Hydroxyphenylacetate; 3-Methoxy-4-hydroxyphenylethyleneglycol; 4-Hydroxyphenylacetylglutamic acid; p-Hydroxyphenylacetylglycine; 2-Hydroxyhepta-2,4-dienedioate; 2-Carboxy-2,3-dihydro-5,6-dihydroxyindole; 4-Hydroxyphenylethanol; Salidroside; Stizolobate; Stizolobinate; Hordenine; 2,4-Dihydroxyhept-2-enedioate; 3,4-Dihydroxyphenylpropanoate; Cysteinyldopa; Phaeomelanin; Eumelanin; 5,6-Indolequinone-2-carboxylic acid; (R)-3-(3,4-Dihydroxyphenyl)lactate; Atromentin

## Modules complete in this genome
Thyroid hormone biosynthesis, tyrosine => triiodothyronine/thyroxine (M00043)
Catecholamine biosynthesis, tyrosine => dopamine => noradrenaline => adrenaline (M00042)
Tyrosine degradation, tyrosine => homogentisate (M00044)

## Related pathways
Citrate cycle (TCA cycle); Phenylalanine metabolism; Phenylalanine, tyrosine and tryptophan biosynthesis; Pyruvate metabolism; Butanoate metabolism
